Organism: Haemophilus haemolyticus M19501
Category: Metabolite Pathway / Metabolic
Propagated by homology from SMP0000944

Summary
The sulfur metabolism pathway starts in three possible ways. The first is the uptake of sulfate through an active transport reaction via a sulfate transport system containing an ATP-binding protein which hydrolyses ATP. Sulfate is converted by the sulfate adenylyltransferase enzymatic complex to adenosine phosphosulfate through the addition of adenine from a molecule of ATP, along with one phosphate group. Adenosine phosphosulfate is further converted to phoaphoadenosine phosphosulfate through an ATP hydrolysis and dehydrogenation reaction by the adenylyl-sulfate kinase. Phoaphoadenosine phosphosulfate is finally dehydrogenated and converted to sulfite by phosphoadenosine phosphosulfate reductase. This reaction requires magnesium, and adenosine 3',5'-diphosphate is the bi-product. A thioredoxin is also oxidized. Sulfite can also be produced from the dehydrogenation of cyanide along with the conversion of thiosulfate to thiocyanate by the thiosulfate sulfurtransferase enzymatic complex. Sulfite next undergoes a series of reactions that lead to the production of pyruvic acid, which is a precursor for pathways such as gluconeogenesis. The first reaction in this series is the conversion of sulfite to hydrogen sulfide through hygrogenation and the deoxygenation of sulfite to form a water molecule. The reaction is catalyzed by the sulfite reductase [NADPH] flavoprotein alpha and beta components. Siroheme, 4Fe-4S, flavin mononucleotide, and FAD function as cofactors or prosthetic groups. Hydrogen sulfide next undergoes dehydrogenation in a reversible reaction to form L-Cysteine and acetic acid, via the cysteine synthase complex and the coenzyme pyridoxal 5'-phosphate. L-Cysteine is dehydrogenated and converted to 2-aminoacrylic acid (a bronsted acid) and hydrogen sulfide(which may be reused) by a larger enzymatic complex composed of cysteine synthase A/B, protein malY, cystathionine-β-lyase, and tryptophanase, along with the coenzyme pyridoxal 5'-phosphate. 2-aminoacrylic acid isomerizes to 2-iminopropanoate, which along with a water molecule and a hydrogen ion is lastly converted to pyruvic acid and ammonium in a spontaneous fashion. The second possible initial starting point for sulfur metabolism is the import of taurine(an alternate sulfur source) into the cytoplasm via the taurine ABC transporter complex. Taurine, oxoglutaric acid, and oxygen are converted to sulfite by the alpha-ketoglutarate-dependent taurine dioxygenase. Carbon dioxide, succinic acid, and aminoacetaldehyde are bi-products of this reaction. Sulfite next enters pyruvic acid synthesis as already described. The third variant of sulfur metabolism starts with the import of an alkyl sulfate, in this case 1-butanesulfonate, into the cytoplasm via an aliphatic sulfonate ABC transporter complex which hydrolyses ATP. 1-butanesulfonate is dehydrogenated and along with oxygen is converted to sulfite and betaine aldehyde by the FMNH2-dependent alkanesulfonate monooxygenase enzyme. Water and flavin mononucleotide(which is used in a subsequent reaction as a prosthetic group) are also produced. Sulfite is next converted to pyruvic acid by the process already described.

Proteins
ABC transporter permease; Spermidine/putrescine import ATP-binding protein PotA; Sulfurtransferase; Selenocysteine-specific elongation factor; Signal recognition particle receptor FtsY; Thiosulfate sulfurtransferase glpE; Succinate--CoA ligase [ADP-forming] subunit beta; Cystathionine gamma-synthase; Cysteine synthase; Membrane protein; 3'(2'),5'-bisphosphate nucleotidase cysQ; RNA polymerase sigma factor; Kinase; Fructose-bisphosphate aldolase; Pyruvate dehydrogenase

Genes in the diagram
mioC, GG9_1172, potA, cysK, modB

Compounds and other labels in the diagram
2-Aminoacrylic acid; 2-iminopropanoate; Acetic acid; Adenosine 3',5'-diphosphate; Adenosine diphosphate; Adenosine phosphosulfate; Adenosine triphosphate; Aminoacetaldehyde; Ammonium; Carbon dioxide; Cyanide; Elongation; Flavin Mononucleotide; FMNH2; Hydrogen Ion; Hydrogen sulfide; L-Cysteine; Magnesium; methanesulfonate; Molybdenum; NADP; NADPH; O-Acetylserine; oxidized thioredoxin ; Oxoglutaric acid; Oxygen; Phosphate; Phosphoadenosine phosphosulfate; Protein; Pyridoxal 5'-phosphate; Pyrophosphate; Pyruvic acid; reduced thioredoxin; Succinic acid; Sulfate; Sulfite; Taurine; Thiamine; Thiocyanate; Thiosulfate; Water; Betaine aldehyde

Reactions among these elements
1. 2-Aminoacrylic acid => 2-iminopropanoate
2. 2-iminopropanoate + Water + Hydrogen Ion => Ammonium + Pyruvic acid
3. O-Acetylserine + Hydrogen sulfide => Hydrogen Ion + Acetic acid + L-Cysteine; enzyme: cysteine synthase
4. O-Acetylserine => Hydrogen Ion + Acetic acid + L-Cysteine; enzyme: cysteine synthase

Pathway: Sulfur Metabolism (Methanesulfonate) (SMP0434526)